Urea degradation in Fusarium mundagurra

Class: Nitrogen metabolism. Proteins placed by automatic annotation (unreviewed entries).

Sub-pathway: CO(2) and NH(3) from urea (urease route)
Step 1 of 1: urease (EC 3.5.1.5). Genes: FMUND_4129 (A0A8H5YXF8)
  urea + 2 H2O + H(+) = hydrogencarbonate + 2 NH4(+) [RHEA:20557]
